Threonine biosynthesis in Halobacillus halophilus DSM 2266

Genome GCF_000284515.1 (Bacilli); 3 of 3 orthologous groups present.

- ThrB, Homoserine kinase (COG0083; EC 2.7.1.39): HBHAL_RS16960 (WP_014644726.1, 307 aa)
  L-homoserine + ATP = O-phospho-L-homoserine + ADP + H(+)
- SrkA, Homoserine kinase (COG2334; EC 2.7.1.39): HBHAL_RS16140 (WP_014644542.1, 263 aa)
  L-homoserine + ATP = O-phospho-L-homoserine + ADP + H(+)
- ThrC, Threonine synthase (COG0498; EC 4.2.3.1): HBHAL_RS03115 (WP_014641880.1, 367 aa), HBHAL_RS16955 (WP_014644725.1, 351 aa), HBHAL_RS18940 (WP_014645139.1, 403 aa)
  O-phospho-L-homoserine + H2O = L-threonine + phosphate
